# O-Antigen repeat unit biosynthesis - Coriobacterium glomerans
KEGG pathway cgo00542
Organism: Coriobacterium glomerans (Prokaryotes > Bacteria > Actinomycetota > Coriobacterium)
Genes are placed on KEGG's reference pathway by orthology. The organism may not use every step.
Only part of this genome's gene assignments is listed here.
Class: Metabolism > Glycan biosynthesis and metabolism

Genes
  Corgl_0663: Glycosyl transferase, family 4, conserved region [K02851; EC 2.7.8.33, 2.7.8.35]
